Aminoacyl-tRNA biosynthesis - Sphingobacterium faecium
KEGG pathway sfae00970
Organism: Sphingobacterium faecium (Prokaryotes > Bacteria > Bacteroidota > Sphingobacterium)
Derived from the reference map by orthology, which does not show that the pathway is active here.
Class: Genetic Information Processing > Translation

## Reactions
* L-Tyrosine => L-Tyrosyl-tRNA(Tyr). ATP + L-Tyrosine + tRNA(Tyr) <=> AMP + Diphosphate + L-Tyrosyl-tRNA(Tyr) (R02918, EC 6.1.1.1). Catalysed by tyrosyl-tRNA synthetase: tyrS (MUK51_00970).
* L-Alanine => L-Alanyl-tRNA. ATP + L-Alanine + tRNA(Ala) <=> AMP + Diphosphate + L-Alanyl-tRNA (R03038, EC 6.1.1.7). Catalysed by alanyl-tRNA synthetase: alaS (MUK51_13760).
* L-Arginine => L-Arginyl-tRNA(Arg). ATP + L-Arginine + tRNA(Arg) <=> AMP + Diphosphate + L-Arginyl-tRNA(Arg) (R03646, EC 6.1.1.19). Catalysed by arginyl-tRNA synthetase: argS (MUK51_13210).
* L-Asparagine => L-Asparaginyl-tRNA(Asn). ATP + L-Asparagine + tRNA(Asn) <=> AMP + Diphosphate + L-Asparaginyl-tRNA(Asn) (R03648, EC 6.1.1.22). Catalysed by asparaginyl-tRNA synthetase: asnS (MUK51_15265).
* L-Cysteine => L-Cysteinyl-tRNA(Cys). ATP + L-Cysteine + tRNA(Cys) <=> AMP + Diphosphate + L-Cysteinyl-tRNA(Cys) (R03650, EC 6.1.1.16). Catalysed by cysteinyl-tRNA synthetase: cysS (MUK51_00280).
* L-Glutamine => Glutaminyl-tRNA. ATP + L-Glutamine + tRNA(Gln) <=> AMP + Diphosphate + Glutaminyl-tRNA (R03652, EC 6.1.1.18). Catalysed by glutaminyl-tRNA synthetase: MUK51_20795.
* Glycine => Glycyl-tRNA(Gly). ATP + Glycine + tRNA(Gly) <=> AMP + Diphosphate + Glycyl-tRNA(Gly) (R03654, EC 6.1.1.14). Catalysed by glycyl-tRNA synthetase: MUK51_21085.
* L-Histidine => L-Histidyl-tRNA(His). ATP + L-Histidine + tRNA(His) <=> AMP + Diphosphate + L-Histidyl-tRNA(His) (R03655, EC 6.1.1.21). Catalysed by histidyl-tRNA synthetase: hisS (MUK51_16660).
* L-Isoleucine => L-Isoleucyl-tRNA(Ile). ATP + L-Isoleucine + tRNA(Ile) <=> AMP + Diphosphate + L-Isoleucyl-tRNA(Ile) (R03656, EC 6.1.1.5). Catalysed by isoleucyl-tRNA synthetase: ileS (MUK51_15055).
* L-Leucine => L-Leucyl-tRNA. ATP + L-Leucine + tRNA(Leu) <=> AMP + Diphosphate + L-Leucyl-tRNA (R03657, EC 6.1.1.4). Catalysed by leucyl-tRNA synthetase: leuS (MUK51_09705).
* L-Lysine => L-Lysyl-tRNA. ATP + L-Lysine + tRNA(Lys) <=> AMP + Diphosphate + L-Lysyl-tRNA (R03658, EC 6.1.1.6). Catalysed by lysyl-tRNA synthetase, class II: lysS (MUK51_07445), lysS (MUK51_09600).
* L-Methionine => L-Methionyl-tRNA. ATP + L-Methionine + tRNA(Met) <=> AMP + Diphosphate + L-Methionyl-tRNA (R03659, EC 6.1.1.10). Catalysed by methionyl-tRNA synthetase: metG (MUK51_17610).
* L-Methionyl-tRNA + 10-Formyltetrahydrofolate <=> Tetrahydrofolate + N-Formylmethionyl-tRNA (R03940, EC 2.1.2.9). Catalysed by methionyl-tRNA formyltransferase: fmt (MUK51_09985).
* L-Phenylalanine => L-Phenylalanyl-tRNA(Phe). ATP + L-Phenylalanine + tRNA(Phe) <=> AMP + Diphosphate + L-Phenylalanyl-tRNA(Phe) (R03660, EC 6.1.1.20). Catalysed by phenylalanyl-tRNA synthetase alpha chain: pheS (MUK51_16995); phenylalanyl-tRNA synthetase beta chain: pheT (MUK51_03640).
* L-Proline => L-Prolyl-tRNA(Pro). ATP + L-Proline + tRNA(Pro) <=> AMP + Diphosphate + L-Prolyl-tRNA(Pro) (R03661, EC 6.1.1.15). Catalysed by prolyl-tRNA synthetase: proS (MUK51_10575).
* L-Serine => L-Seryl-tRNA(Ser). ATP + L-Serine + tRNA(Ser) <=> AMP + Diphosphate + L-Seryl-tRNA(Ser) (R03662, EC 6.1.1.11). Catalysed by seryl-tRNA synthetase: serS (MUK51_14040).
* L-Threonine => L-Threonyl-tRNA(Thr). ATP + L-Threonine + tRNA(Thr) <=> AMP + Diphosphate + L-Threonyl-tRNA(Thr) (R03663, EC 6.1.1.3). Catalysed by threonyl-tRNA synthetase: thrS (MUK51_11620).
* L-Tryptophan => L-Tryptophanyl-tRNA(Trp). ATP + L-Tryptophan + tRNA(Trp) <=> AMP + Diphosphate + L-Tryptophanyl-tRNA(Trp) (R03664, EC 6.1.1.2). Catalysed by tryptophanyl-tRNA synthetase: trpS (MUK51_09525).
* L-Valine => L-Valyl-tRNA(Val). ATP + L-Valine + tRNA(Val) <=> AMP + Diphosphate + L-Valyl-tRNA(Val) (R03665, EC 6.1.1.9). Catalysed by valyl-tRNA synthetase: MUK51_02375.
* L-Aspartate => L-Aspartyl-tRNA(Asp). tRNA(Asp) + L-Aspartate + ATP <=> L-Aspartyl-tRNA(Asp) + Diphosphate + AMP (R05577, EC 6.1.1.12). Catalysed by aspartyl-tRNA synthetase: aspS (MUK51_14305).
* L-Glutamate => L-Glutamyl-tRNA(Glu). tRNA(Glu) + L-Glutamate + ATP <=> L-Glutamyl-tRNA(Glu) + Diphosphate + AMP (R05578, EC 6.1.1.17). Catalysed by glutamyl-tRNA synthetase: gltX (MUK51_20685).
* L-Serine => L-Seryl-tRNA(Sec). ATP + L-Serine + tRNA(Sec) <=> AMP + Diphosphate + L-Seryl-tRNA(Sec) (R08218, EC 6.1.1.11). Catalysed by seryl-tRNA synthetase: serS.

## Other genes on the map
* MUK51_00910: tRNA-Ala [K14218]
* MUK51_02545: tRNA-Ala [K14218]
* MUK51_04325: tRNA-Ala [K14218]
* MUK51_13550: tRNA-Ala [K14218]
* MUK51_14685: tRNA-Ala [K14218]
* MUK51_16045: tRNA-Ala [K14218]
* MUK51_16070: tRNA-Ala [K14218]
* MUK51_18525: tRNA-Ala [K14218]
* MUK51_18585: tRNA-Ala [K14218]
* MUK51_04270: tRNA-Arg [K14219]
* MUK51_09835: tRNA-Arg [K14219]
* MUK51_10490: tRNA-Arg [K14219]
* MUK51_10495: tRNA-Arg [K14219]
* MUK51_18280: tRNA-Arg [K14219]
* MUK51_13350: tRNA-Asn [K14220]
* MUK51_13365: tRNA-Asn [K14220]
* MUK51_13370: tRNA-Asn [K14220]
* MUK51_15870: tRNA-Asp [K14221]
* MUK51_15875: tRNA-Asp [K14221]
* MUK51_15880: tRNA-Asp [K14221]
* MUK51_15885: tRNA-Asp [K14221]
* MUK51_02265: tRNA-Cys [K14222]
* MUK51_00735: tRNA-Gln [K14223]
* MUK51_17590: tRNA-Glu [K14224]
* MUK51_17795: tRNA-Glu [K14224]
* MUK51_18890: tRNA-Glu [K14224]
* MUK51_12550: tRNA-Gly [K14225]
* MUK51_12600: tRNA-Gly [K14225]
* MUK51_12610: tRNA-Gly [K14225]
* MUK51_14755: tRNA-Gly [K14225]
* MUK51_20400: tRNA-Gly [K14225]
* MUK51_07810: tRNA-His [K14226]
* MUK51_12915: tRNA-His [K14226]
* MUK51_00905: tRNA-Ile [K14227]
* MUK51_04320: tRNA-Ile [K14227]
* MUK51_13555: tRNA-Ile [K14227]
* MUK51_14690: tRNA-Ile [K14227]
* MUK51_16050: tRNA-Ile [K14227]
* MUK51_16075: tRNA-Ile [K14227]
* MUK51_18520: tRNA-Ile [K14227]
* MUK51_18580: tRNA-Ile [K14227]
* MUK51_02585: tRNA-Leu [K14228]
* MUK51_12345: tRNA-Leu [K14228]
* MUK51_12555: tRNA-Leu [K14228]
* MUK51_12605: tRNA-Leu [K14228]
* MUK51_12615: tRNA-Leu [K14228]
* MUK51_13285: tRNA-Leu [K14228]
* MUK51_14345: tRNA-Leu [K14228]
* MUK51_06970: tRNA-Lys [K14229]
* MUK51_08360: tRNA-Lys [K14229]
* MUK51_11830: tRNA-Lys [K14229]
* MUK51_11925: tRNA-Lys [K14229]
* MUK51_11990: tRNA-Lys [K14229]
* MUK51_18380: tRNA-Lys [K14229]
* MUK51_00235: tRNA-Met [K14230]
* MUK51_00240: tRNA-Met [K14230]
* MUK51_00245: tRNA-Met [K14230]
* MUK51_00250: tRNA-Met [K14230]
* MUK51_00255: tRNA-Met [K14230]
* MUK51_01230: tRNA-Met [K14230]
* MUK51_01235: tRNA-Met [K14230]
* MUK51_05060: tRNA-Ile [K14230]
* MUK51_05395: tRNA-Ile [K14230]
* MUK51_09805: tRNA-Phe [K14231]
* MUK51_09810: tRNA-Phe [K14231]
* MUK51_09815: tRNA-Phe [K14231]
* MUK51_09820: tRNA-Phe [K14231]
* MUK51_09825: tRNA-Phe [K14231]
* MUK51_01705: tRNA-Pro [K14232]
* MUK51_01735: tRNA-Pro [K14232]
* MUK51_18540: tRNA-Pro [K14232]
* MUK51_04520: tRNA-Ser [K14233]
* MUK51_09845: tRNA-Ser [K14233]
* MUK51_12720: tRNA-Ser [K14233]
* MUK51_12965: tRNA-Ser [K14233]
* MUK51_13165: tRNA-Ser [K14233]
* MUK51_04200: tRNA-Thr [K14234]
* MUK51_04205: tRNA-Thr [K14234]
* MUK51_14750: tRNA-Thr [K14234]
* MUK51_14765: tRNA-Thr [K14234]
* MUK51_14740: tRNA-Trp [K14235]
* MUK51_14760: tRNA-Tyr [K14236]
* MUK51_18275: tRNA-Tyr [K14236]
* MUK51_19995: tRNA-Val [K14237]
* MUK51_20590: tRNA-Val [K14237]
* MUK51_20595: tRNA-Val [K14237]
* MUK51_20600: tRNA-Val [K14237]
